Phenylalanine biosynthesis I

Organism: Asparagus officinalis
Source: Plant Reactome R-AOF-1119389; GO: obsolete L-phenylalanine biosynthetic process from chorismate via phenylpyruvate (GO:0033585)

Inferred computationally, by protein orthology, from the curated rice pathway; names of forms and residue numbers follow that pathway's proteins.

Part of: Amino acid biosynthesis

Steps in order:

(1) chorismate mutase
CRSM [plastid stroma] → prephenate [cytosol]
Enzyme or catalyst: chorismate mutase [cytosol], chorismate mutase activity (EC 5.4.99.5)
Where:
  CRSM = chorismic acid
  prephenate = prephenic acid
  chorismate mutase = any of LOC109841241, LOC109842039
Followed by: step 2

(2) prephenate dehydratase
prephenate → phenylpyruvate + H2O + CO2
Takes place in: cytosol
Enzyme or catalyst: Homologues of P-protein (LOC_OS07G49390.1), prephenate dehydratase activity (EC 4.2.1.51)
Where:
  phenylpyruvate = keto-phenylpyruvic acid
  Homologues of P-protein (LOC_OS07G49390.1) = any of LOC109840623, LOC109844033
Followed by: step 3

(3) aromatic amino acid transferase
phenylpyruvate + L-Glu → L-Phe + 2OG
Takes place in: cytosol
Enzyme or catalyst: A4U43_C02F20120, aromatic-amino-acid:2-oxoglutarate transaminase activity (EC 2.6.1.57)
Where:
  L-Glu = L-glutamate(1-)
  L-Phe = L-phenylalanine zwitterion
  2OG = 2-oxoglutarate(2-)
Leads on, in another pathway, to: Conversion of cytosolic phenylpyruvate into phenylacetaldehyde (in Phenylalanine degradation III); Phenylalanine ammonia-lyase (in Phenylpropanoid biosynthesis, initial reactions)

Genes (5): A4U43_C02F20120, LOC109840623, LOC109841241, LOC109842039, LOC109844033